Protein homeostasis > ubiquitin-proteasome system > ubiquitin-fold protein deconjugation > ubiquitin deconjugation > UBP deubiquitinase activities > deubiquitinase (UBP5/8-11)
Beta vulgaris subsp. vulgaris, MapMan bin assignment (MapMan store resource 534)

Identifier: 19.2.3.1.1.3
Parent bin: Protein homeostasis > ubiquitin-proteasome system > ubiquitin-fold protein deconjugation > ubiquitin deconjugation > UBP deubiquitinase activities

Genes assigned to this bin (4):
- bv1_013070_xzqh
- bv5_104230_ukwr
- bv5_108750_kzhc
- bv7_171320_ttug
